Pyruvate metabolism - Erwinia persicina
KEGG pathway epe00620
Organism: Erwinia persicina (Prokaryotes > Bacteria > Enterobacteria > Erwinia)
The steps and any description are KEGG's general ones. This genome's genes are matched to them by orthology.
Class: Metabolism > Carbohydrate metabolism

[Pyruvate oxidation, pyruvate => acetyl-CoA (module M00307, complete in this genome)]
1) Pyruvate + Thiamin diphosphate => 2-(alpha-Hydroxyethyl)thiamine diphosphate. Pyruvate + Thiamin diphosphate <=> 2-(alpha-Hydroxyethyl)thiamine diphosphate + CO2 (R00014, EC 1.2.4.1). Catalysed by pyruvate dehydrogenase E1 component: aceE (CI789_14725).
2) 2-(alpha-Hydroxyethyl)thiamine diphosphate + Enzyme N6-(lipoyl)lysine <=> [Dihydrolipoyllysine-residue acetyltransferase] S-acetyldihydrolipoyllysine + Thiamin diphosphate (R03270, EC 1.2.4.1). Catalysed by pyruvate dehydrogenase E1 component: aceE.
3) [Dihydrolipoyllysine-residue acetyltransferase] S-acetyldihydrolipoyllysine <=> Acetyl-CoA + Enzyme N6-(dihydrolipoyl)lysine. Acetyl-CoA + Enzyme N6-(dihydrolipoyl)lysine <=> CoA + [Dihydrolipoyllysine-residue acetyltransferase] S-acetyldihydrolipoyllysine (R02569, EC 2.3.1.12). Catalysed by pyruvate dehydrogenase E2 component (dihydrolipoyllysine-residue acetyltransferase): CI789_14720.
* Alternative to steps 1-3: Pyruvate => Acetyl-CoA. Pyruvate + CoA + NAD+ <=> Acetyl-CoA + CO2 + NADH + H+ (R00209, EC 1.2.1.104). Catalysed by pyruvate dehydrogenase E1 component: aceE; dihydrolipoyl dehydrogenase: lpdA (CI789_14710); pyruvate dehydrogenase E2 component (dihydrolipoyllysine-residue acetyltransferase): CI789_14720.
4) Enzyme N6-(dihydrolipoyl)lysine <=> Enzyme N6-(lipoyl)lysine. Enzyme N6-(dihydrolipoyl)lysine + NAD+ <=> Enzyme N6-(lipoyl)lysine + NADH + H+ (R07618, EC 1.8.1.4). Catalysed by dihydrolipoyl dehydrogenase: lpdA.

[Phosphate acetyltransferase-acetate kinase pathway, acetyl-CoA => acetate (module M00579, complete in this genome)]
1) Acetyl-CoA <=> Acetyl phosphate. Acetyl-CoA + Orthophosphate <=> CoA + Acetyl phosphate (R00230, EC 2.3.1.8). Catalysed by phosphate acetyltransferase: CI789_03255.
2) Acetyl phosphate <=> Acetate. ATP + Acetate <=> ADP + Acetyl phosphate (R00315, EC 2.7.2.1). Catalysed by acetate kinase: CI789_03260.

[CAM (Crassulacean acid metabolism), dark (module M00168, complete in this genome)]
1) Phosphoenolpyruvate + CO2 => Oxaloacetate. Orthophosphate + Oxaloacetate <=> H2O + Phosphoenolpyruvate + CO2 (R00345, EC 4.1.1.31). Catalysed by phosphoenolpyruvate carboxylase: CI789_17940.
2) Oxaloacetate <=> (S)-Malate. (S)-Malate + NAD+ <=> Oxaloacetate + NADH + H+ (R00342, EC 1.1.1.37). Catalysed by malate dehydrogenase: CI789_20895.

[Further reactions]
* (S)-Malate <=> Pyruvate + CO2. (S)-Malate + NADP+ <=> Pyruvate + CO2 + NADPH + H+ (R00216, EC 1.1.1.40). Catalysed by malate dehydrogenase (oxaloacetate-decarboxylating)(NADP+): CI789_01910.
* Pyruvate <=> Phosphoenolpyruvate. ATP + Pyruvate + H2O <=> AMP + Phosphoenolpyruvate + Orthophosphate (R00199, EC 2.7.9.2). Catalysed by pyruvate, water dikinase: CI789_09045.
* Phosphoenolpyruvate => Pyruvate. ATP + Pyruvate <=> ADP + Phosphoenolpyruvate (R00200, EC 2.7.1.40). Catalysed by pyruvate kinase: pyk (CI789_04535), CI789_08975, pyk (CI789_06575).
* Acetyl phosphate => Acetate. Acetyl phosphate + H2O <=> Acetate + Orthophosphate (R00317, EC 3.6.1.7). Catalysed by acylphosphatase: CI789_10860.
* Acetyl-CoA + Formate <=> Pyruvate. Acetyl-CoA + Formate <=> CoA + Pyruvate (R00212, EC 2.3.1.54). Catalysed by formate C-acetyltransferase: pflB (CI789_11150).
* Acetate <=> Acetyl adenylate. ATP + Acetate <=> Diphosphate + Acetyl adenylate (R00316, EC 6.2.1.1). Catalysed by acetyl-CoA synthetase: acs (CI789_16730).
* Acetyl adenylate <=> Acetyl-CoA. Acetyl adenylate + CoA <=> AMP + Acetyl-CoA (R00236, EC 6.2.1.1). Catalysed by acetyl-CoA synthetase: acs.
* Acetyl-CoA => Acetoacetyl-CoA. 2 Acetyl-CoA <=> CoA + Acetoacetyl-CoA (R00238, EC 2.3.1.9). Catalysed by acetyl-CoA C-acetyltransferase: CI789_18380, CI789_14670.
* Acetyl-CoA => (S)-Malate. (S)-Malate + CoA <=> Acetyl-CoA + H2O + Glyoxylate (R00472, EC 2.3.3.9). Catalysed by malate synthase: CI789_17210.
* (S)-Malate <=> Pyruvate. (S)-Malate + NAD+ <=> Pyruvate + CO2 + NADH + H+ (R00214, EC 1.1.1.38). Catalysed by malate dehydrogenase (oxaloacetate-decarboxylating): CI789_03775.
* Pyruvate => Acetate. Pyruvate + Ubiquinone + H2O <=> Acetate + Ubiquinol + CO2 (R03145, EC 1.2.5.1). Catalysed by pyruvate dehydrogenase (quinone): CI789_11260.
* Acetyl-CoA => Malonyl-CoA. ATP + Acetyl-CoA + HCO3- <=> ADP + Orthophosphate + Malonyl-CoA (R00742, EC 6.4.1.2). Catalysed by acetyl-CoA carboxylase, biotin carboxylase subunit: accC (CI789_20770); acetyl-CoA carboxylase carboxyl transferase subunit alpha: accA (CI789_14380); acetyl-CoA carboxylase carboxyl transferase subunit beta: accD (CI789_03185); acetyl-CoA carboxylase biotin carboxyl carrier protein: accB (CI789_20775).
* Acetyl-CoA => alpha-Isopropylmalate. alpha-Isopropylmalate + CoA <=> Acetyl-CoA + 3-Methyl-2-oxobutanoic acid + H2O (R01213, EC 2.3.3.13). Catalysed by 2-isopropylmalate synthase: leuA (CI789_16710), CI789_14955.
* Pyruvate <=> (R)-Lactate. (R)-Lactate + Quinone <=> Pyruvate + Hydroquinone (R11591, EC 1.1.5.12). Catalysed by D-lactate dehydrogenase (quinone): CI789_11705, CI789_16845.
* (R)-Lactate <=> Pyruvate. (R)-Lactate + NAD+ <=> Pyruvate + NADH + H+ (R00704, EC 1.1.1.28). Catalysed by D-lactate dehydrogenase (quinone): CI789_11705, CI789_16845; D-lactate dehydrogenase: CI789_08545.
* Oxaloacetate <=> Phosphoenolpyruvate. ATP + Oxaloacetate <=> ADP + Phosphoenolpyruvate + CO2 (R00341, EC 4.1.1.49). Catalysed by phosphoenolpyruvate carboxykinase (ATP): pckA (CI789_20200), pckA (CI789_19415).
* Phosphoenolpyruvate => Pyruvate. Nucleoside triphosphate + Pyruvate <=> NDP + Phosphoenolpyruvate (R02320, EC 2.7.1.40). Catalysed by pyruvate kinase: pyk, CI789_08975.
* (S)-Malate <=> Fumarate. (S)-Malate <=> Fumarate + H2O (R01082, EC 4.2.1.2). Catalysed by fumarate hydratase, class I: CI789_09705.
* Fumarate => Succinate. Quinone + Succinate <=> Hydroquinone + Fumarate (R02164, EC 1.3.5.1). Catalysed by succinate dehydrogenase flavoprotein subunit: CI789_16235; succinate dehydrogenase iron-sulfur subunit: CI789_16240; succinate dehydrogenase subunit C: CI789_16245; succinate dehydrogenase subunit D: CI789_16250.
* (S)-Malate <=> Oxaloacetate. (S)-Malate + FAD <=> Oxaloacetate + FADH2 (R01257, EC 1.1.5.4). Catalysed by malate dehydrogenase (quinone): mqo (CI789_07810), mqo (CI789_18075).
* (S)-Lactate => Pyruvate. (S)-Lactate + 2 Ferricytochrome c <=> Pyruvate + 2 Ferrocytochrome c + 2 H+ (R00196, EC 1.1.2.3). Catalysed by L-lactate dehydrogenase (cytochrome): lldD (CI789_22260).
* Ethanol <=> Acetaldehyde. Ethanol + NADP+ <=> Acetaldehyde + NADPH + H+ (R00746, EC 1.1.1.2). Catalysed by alcohol/geraniol dehydrogenase (NADP+): CI789_19770; alcohol dehydrogenase (NADP+): CI789_16995.
* Acetaldehyde <=> Acetyl-CoA. Acetaldehyde + CoA + NAD+ <=> Acetyl-CoA + NADH + H+ (R00228, EC 1.2.1.10). Catalysed by acetaldehyde dehydrogenase / alcohol dehydrogenase: CI789_07175.
* Acetaldehyde <=> Acetate. Acetaldehyde + NAD+ + H2O <=> Acetate + NADH + H+ (R00710, EC 1.2.1.3). Catalysed by aldehyde dehydrogenase (NAD+): CI789_04815, CI789_18740.
* Acetaldehyde <=> Acetate. Acetaldehyde + NADP+ + H2O <=> Acetate + NADPH + H+ (R00711, EC 1.2.1.-). Catalysed by aldehyde dehydrogenase: CI789_07845, CI789_06300.
* Ethanol <=> Acetaldehyde. Ethanol + NAD+ <=> Acetaldehyde + NADH + H+ (R00754, EC 1.1.1.1). Catalysed by S-(hydroxymethyl)glutathione dehydrogenase / alcohol dehydrogenase: CI789_03725; acetaldehyde dehydrogenase / alcohol dehydrogenase: CI789_07175; alcohol dehydrogenase, propanol-preferring: CI789_07850.
* (R)-S-Lactoylglutathione => (R)-Lactate. (R)-S-Lactoylglutathione + H2O <=> Glutathione + (R)-Lactate (R01736, EC 3.1.2.6). Catalysed by hydroxyacylglutathione hydrolase: gloB (CI789_14240), CI789_11040.
* (R)-Lactaldehyde <=> Methylglyoxal. (R)-Lactaldehyde + NAD+ <=> Methylglyoxal + NADH + H+ (R02527, EC 1.1.1.79). Catalysed by glyoxylate/hydroxypyruvate reductase: CI789_04860, CI789_06270.
* Methylglyoxal => Pyruvate. Methylglyoxal + NAD+ + H2O <=> Pyruvate + NADH + H+ (R00203, EC 1.2.1.22). Catalysed by lactaldehyde dehydrogenase / glycolaldehyde dehydrogenase: CI789_07640.
* (S)-Lactaldehyde => (S)-Lactate. (S)-Lactaldehyde + NAD+ + H2O <=> (S)-Lactate + NADH + H+ (R01446, EC 1.2.1.22). Catalysed by lactaldehyde dehydrogenase / glycolaldehyde dehydrogenase: CI789_07640.
* (R)-S-Lactoylglutathione <=> Methylglyoxal. (R)-S-Lactoylglutathione <=> Glutathione + Methylglyoxal (R02530, EC 4.4.1.5). Catalysed by lactoylglutathione lyase: CI789_08910.
* Ethanol => Acetaldehyde. Ethanol + Ubiquinone <=> Acetaldehyde + Ubiquinol (R09479, EC 1.1.5.5). Catalysed by alcohol dehydrogenase (quinone), cytochrome c subunit: CI789_16675.

[Other genes on the map]
* CI789_18900: bifunctional glyoxylate/hydroxypyruvate reductase B [K00090; EC 1.1.1.79, 1.1.1.81, 1.1.1.215]

[Modules complete in this genome]
* Phosphate acetyltransferase-acetate kinase pathway, acetyl-CoA => acetate (M00579)
* CAM (Crassulacean acid metabolism), dark (M00168)
* Pyruvate oxidation, pyruvate => acetyl-CoA (M00307)
